# Cell cycle organisation > mitosis and meiosis > chromosome segregation > kinetochore proteins > NDC80 outer kinetochore complex > component SPC25

Organism: Chenopodium quinoa
Source: MapMan bin assignment (PLAZA 5.0)

Genes assigned to this bin (3):
- LOC110702873 (probable kinetochore protein SPC25)
- LOC110727601 (probable kinetochore protein SPC25)
- AUR62008173

Identifier: 13.3.2.3.2.3
Parent bin: Cell cycle organisation > mitosis and meiosis > chromosome segregation > kinetochore proteins > NDC80 outer kinetochore complex
